One subsystem of EMBL GEMs Rhodomicrobium vannielii ATCC 17100, a genome-scale metabolic model of Rhodomicrobium vannielii ATCC 17100: 130 reactions and 103 genes.
The model file names no subsystems; reactions are grouped by the subsystem or pathway that their identifiers have in BiGG, VMH, KEGG or MetaCyc, so a group may be only a fragment of its pathway.

- Chorismate + L-Glutamine → 4-amino-4-deoxychorismate + L-Glutamate in the cytosol. 4-amino-4-deoxychorismate synthase (EC 2.6.1.85), encoded by WP_081449424.1.
- 4-amino-4-deoxychorismate → 4-Aminobenzoate + H+ + Pyruvate in the cytosol. 4-aminobenzoate synthase (EC 4.1.3.38), encoded by WP_013418613.1 or WP_081449424.1.
- 4-Aminobenzoate + 6-hydroxymethyl-dihydropterin pyrophosphate → Dihydropteroate + Diphosphate in the cytosol. Dihydropteroate synthase (EC 2.5.1.15), encoded by WP_013418876.1.
- ATP + Dihydropteroate + L-Glutamate → ADP + 7,8-Dihydrofolate + H+ + Phosphate in the cytosol. Dihydrofolate synthase (EC 6.3.2.17), encoded by WP_013418584.1.
- 7,8-Dihydrofolate + H+ + NADPH ⇌ NADP+ + 5,6,7,8-Tetrahydrofolate in the cytosol. Dihydrofolate reductase (EC 1.5.1.3), encoded by WP_013418687.1.
- ATP + L-Cysteine + L-Glutamate → ADP + Gamma-L-Glutamyl-L-cysteine + H+ + Phosphate in the cytosol. Gamma-glutamylcysteine synthetase (EC 6.3.2.2), no gene assigned.
- ATP + Gamma-L-Glutamyl-L-cysteine + Glycine → ADP + Reduced glutathione + H+ + Phosphate in the cytosol. Glutathione synthetase (EC 6.3.2.3), encoded by WP_013419281.1.
- Formaldehyde + Reduced glutathione ⇌ Hydroxymethylglutathione in the cytosol. Formaldehyde glutathione ligase (spontaneous) (EC 4.4.1.22), spontaneous (no gene).
- Hydroxymethylglutathione + NAD+ ⇌ S-Formylglutathione + H+ + NADH in the cytosol. Formaldehyde dehydrogenase (EC 1.1.1, 1.1.1.284), encoded by WP_013418362.1.
- S-Formylglutathione + H2O → Formate + Reduced glutathione + H+ in the cytosol. S-Formylglutathione hydralase (EC 3.1.2.12), no gene assigned.
- Oxidized glutathione + H+ + NADPH ⇌ 2 Reduced glutathione + NADP+ in the cytosol. Glutathione oxidoreductase (EC 1.8.1.7), encoded by WP_041789070.1.
- ATP + L-Glutamate + TRNA (Glu) → AMP + L-Glutamyl-tRNA(Glu) + Diphosphate in the cytosol. Glutamyl-tRNA synthetase (EC 6.1.1.24), encoded by WP_013420337.1 or WP_013420781.1.
- L-Glutamyl-tRNA(Glu) + H+ + NADPH → L-Glutamate 1-semialdehyde + NADP+ + TRNA (Glu) in the cytosol. Glutamyl-tRNA reductase (EC 1.2.1.70), no gene assigned.
- L-Glutamate 1-semialdehyde ⇌ 5-Amino-4-oxopentanoate in the cytosol. Glutamate-1-semialdehyde aminotransferase (EC 5.4.3.8), encoded by WP_013418506.1.
- 2 5-Amino-4-oxopentanoate → H+ + 2 H2O + Porphobilinogen in the cytosol. Porphobilinogen synthase (EC 4.2.1.24), encoded by WP_081449392.1.
- H2O + 4 Porphobilinogen → Hydroxymethylbilane + 4 Ammonium in the cytosol. Hydroxymethylbilane synthase (EC 4.3.1.8), no gene assigned.
- Hydroxymethylbilane → H2O + Uroporphyrinogen III in the cytosol. Uroporphyrinogen-III synthase (EC 4.2.1.75), no gene assigned.
- 2 S-Adenosyl-L-methionine + Uroporphyrinogen III → 2 S-Adenosyl-L-homocysteine + Dihydrosirohydrochlorin + H+ in the cytosol. Uroporphyrinogen methyltransferase (EC 2.1.1.107), encoded by WP_013418286.1.
- Dihydrosirohydrochlorin + NAD+ → H+ + NADH + Sirohydrochlorin in the cytosol. Sirohydrochlorin dehydrogenase (NAD) (EC 1.3.1.76), encoded by WP_013418286.1.
- Fe2+ + Sirohydrochlorin → 3 H+ + Siroheme in the cytosol. Sirohydrochlorin ferrochelatase (EC 4.99.1.4), encoded by WP_013418286.1.
- 4 H+ + Uroporphyrinogen III → 4 CO2 + Coproporphyrinogen III in the cytosol. Uroporphyrinogen decarboxylase (uroporphyrinogen III) (EC 4.1.1.37), encoded by WP_013420278.1.
- Coproporphyrinogen III + 2 H+ + O2 → 2 CO2 + 2 H2O + Protoporphyrinogen IX in the cytosol. Coproporphyrinogen oxidase (O2 required) (EC 1.3.3.3), encoded by WP_013418961.1 or WP_081449421.1.
- 1.5 O2 + Protoporphyrinogen IX → 3 H2O + Protoporphyrin in the cytosol. Protoporphyrinogen oxidase (aerobic) (EC 1.3.3.4), encoded by WP_013420279.1 or WP_013420316.1.
- Fe2+ + Protoporphyrin → 2 H+ + Protoheme in the cytosol. Ferrochelatase (EC 4.99.1.1), encoded by WP_013419337.1.
- 2 S-Adenosyl-L-methionine + Coproporphyrinogen III → 2 CO2 + 2 5'-Deoxyadenosine + 2 L-Methionine + Protoporphyrinogen IX in the cytosol. Oxygen Independent coproporphyrinogen-III oxidase (EC 1.3.99.22), encoded by WP_041788186.1 or WP_081449421.1.
- 5'-Deoxyadenosine + H2O → 5'-deoxyribose + Adenine in the cytosol. 5'-deoxyadenosine nuclosidase, no gene assigned.
- L-Glutamate + 2-Oxo-3-hydroxy-4-phosphobutanoate ⇌ 2-Oxoglutarate + O-Phospho-4-hydroxy-L-threonine in the cytosol. O-Phospho-4-hydroxy-L-threonine:2-oxoglutarate aminotransferase (EC 2.6.1.52), no gene assigned.
- H2O + O-Phospho-4-hydroxy-L-threonine → 4-Hydroxy-L-threonine + Phosphate in the cytosol. 4-Hydroxy-L-threonine synthase (EC 4.2.3.1), encoded by WP_013419384.1.
- 1-deoxy-D-xylulose 5-phosphate + NAD+ + O-Phospho-4-hydroxy-L-threonine → CO2 + H+ + 2 H2O + NADH + Pyridoxine 5'-phosphate + Phosphate in the cytosol. Pyridoxine 5'-phosphate synthase, encoded by WP_013418561.1 and WP_013419872.1.
- O2 + Pyridoxine 5'-phosphate → Hydrogen peroxide + Pyridoxal 5'-phosphate in the cytosol. Pyridoxine 5'-phosphate oxidase (EC 1.4.3.5), encoded by WP_013418140.1.
- D-Alanine + Pyridoxal 5'-phosphate → Pyridoxamine 5'-phosphate + Pyruvate in the cytosol. D-alanine transaminase, encoded by WP_013418419.1.
- H2O + Pyridoxamine 5'-phosphate → Phosphate + Pyridoxamine in the cytosol. Hypothetical enyme (EC 3.1.3.74), no gene assigned.
- ATP + Pyridoxamine → ADP + H+ + Pyridoxamine 5'-phosphate in the cytosol. Pyridoxamine kinase (EC 2.7.1.35), encoded by WP_049779366.1.
- H2O + O2 + Pyridoxamine 5'-phosphate → Hydrogen peroxide + Ammonium + Pyridoxal 5'-phosphate in the cytosol. Pyridoxamine 5'-phosphate oxidase (EC 1.4.3.5), encoded by WP_013418140.1.
- L-Alanine + Pyridoxal 5'-phosphate → Pyridoxamine 5'-phosphate + Pyruvate in the cytosol. Alanine transaminase, encoded by WP_013418419.1.
- H2O + Pyridoxine 5'-phosphate → Phosphate + Pyridoxine in the cytosol. Pyridoxine 5-phosphate phosphatase (EC 3.1.3.74), no gene assigned.
- ATP + Pyridoxine → ADP + H+ + Pyridoxine 5'-phosphate in the cytosol. Pyridoxine kinase (EC 2.7.1.35), encoded by WP_049779366.1.
- 2-Demethylmenaquinol 8 + S-Adenosyl-L-methionine → S-Adenosyl-L-homocysteine + H+ + Menaquinol 8 in the cytosol. S-adenosylmethione:2-demthylmenaquinole methyltransferase (menaquinone 8) (EC 2.1.1.163), encoded by WP_013417715.1 or WP_013420913.1 or WP_013421080.1.
- 5-amino-1-(5-phospho-D-ribosyl)imidazole + H2O → 4-Amino-2-methyl-5-phosphomethylpyrimidine + 2 Formate + 4 H+ in the cytosol. 4-amino-2-methyl-5-phosphomethylpyrimidine synthetase, encoded by WP_013420032.1.
- 4-Amino-2-methyl-5-phosphomethylpyrimidine + ATP → 2-Methyl-4-amino-5-hydroxymethylpyrimidine diphosphate + ADP in the cytosol. Phosphomethylpyrimidine kinase (EC 2.7.4.7), encoded by WP_013419741.1.
- 2-Methyl-4-amino-5-hydroxymethylpyrimidine diphosphate + 4-Methyl-5-(2-phosphoethyl)-thiazole + H+ → Diphosphate + Thiamin monophosphate in the cytosol. Thiamine-phosphate diphosphorylase (EC 2.5.1.3), encoded by WP_013418542.1 or WP_013419741.1.
- ATP + Thiamin monophosphate → ADP + Thiamine diphosphate in the cytosol. Thiamine-phosphate kinase (EC 2.7.4.16), encoded by WP_013418412.1.
- 5-amino-1-(5-phospho-D-ribosyl)imidazole + H2O + NAD+ → 4-Amino-2-methyl-5-phosphomethylpyrimidine + 2 Formate + 3 H+ + NADH in the cytosol. 4-amino-2-methyl-5-phosphomethylpyrimidine synthetase, encoded by WP_013420032.1.
- L-Aspartate + H+ → Beta-Alanine + CO2 in the cytosol. Aspartate 1-decarboxylase (EC 4.1.1.15), encoded by WP_013420956.1.
- Beta-Alanine + ATP + (R)-Pantoate → AMP + H+ + (R)-Pantothenate + Diphosphate in the cytosol. Pantothenate synthase (EC 6.3.2.1), encoded by WP_013418880.1.
- ATP + (R)-Pantothenate → D-4'-Phosphopantothenate + ADP + H+ in the cytosol. Pantothenate kinase (EC 2.7.1.33), encoded by WP_013420261.1.
- D-4'-Phosphopantothenate + CTP + L-Cysteine → N-((R)-4-Phosphopantothenoyl)-L-cysteine + CMP + H+ + Diphosphate in the cytosol. Phosphopantothenate-cysteine ligase (EC 6.3.2.5), encoded by WP_013419893.1.
- N-((R)-4-Phosphopantothenoyl)-L-cysteine + H+ → CO2 + Pantetheine 4'-phosphate in the cytosol. Phosphopantothenoylcysteine decarboxylase (EC 4.1.1.36), encoded by WP_013419893.1.
- ATP + H+ + Pantetheine 4'-phosphate → Dephospho-CoA + Diphosphate in the cytosol. Pantetheine-phosphate adenylyltransferase (EC 2.7.7.3), encoded by WP_013420886.1.
- ATP + Dephospho-CoA → ADP + CoA + H+ in the cytosol. Dephospho-CoA kinase (EC 2.7.1.24), encoded by WP_013420274.1.
- L-Aspartate + Ubiquinone-8 → H+ + Iminoaspartate + Ubiquinol-8 in the cytosol. L-aspartate oxidase, encoded by WP_013417959.1.
- Dihydroxyacetone phosphate + Iminoaspartate → 2 H2O + Phosphate + Quinolinate in the cytosol. Quinolinate synthase (EC 2.5.1.72), encoded by WP_013417958.1.
- 2 H+ + 5-Phospho-alpha-D-ribose 1-diphosphate + Quinolinate → CO2 + Nicotinate D-ribonucleotide + Diphosphate in the cytosol. Nicotinate-nucleotide diphosphorylase (carboxylating) (EC 2.4.2.19), encoded by WP_013418299.1 or WP_081449524.1.
- L-Aspartate + Fumarate → H+ + Iminoaspartate + Succinate in the cytosol. L-aspartate oxidase (EC 1.5.99), encoded by WP_013417959.1.
- L-Aspartate + O2 → H+ + Hydrogen peroxide + Iminoaspartate in the cytosol. L-aspartate oxidase (EC 1.4.3.16), encoded by WP_013417959.1.
- L-Cysteine + Dethiobiotin → L-Alanine + Biotin + 2 H+ in the cytosol. Biotin synthase (ala-L producing), encoded by WP_013421000.1.
- Dethiobiotin + 2 Sulfur ⇌ Biotin + Hydrogen sulfide in the cytosol. Biotin synthase (EC 2.8.1.6), no gene assigned.
- S-Adenosyl-L-methionine + Dethiobiotin + Sulfur → Biotin + 5'-Deoxyadenosine + H+ + L-Methionine in the cytosol. Biotin synthase (EC 2.8.1.6), encoded by WP_013421000.1.
- D-Ribulose 5-phosphate → 3,4-dihydroxy-2-butanone 4-phosphate + Formate + H+ in the cytosol. 3,4-Dihydroxy-2-butanone-4-phosphate synthase (EC 4.1.99.12), encoded by WP_013418415.1 or WP_013421030.1.
- 4-(1-D-Ribitylamino)-5-aminouracil + 3,4-dihydroxy-2-butanone 4-phosphate → 6,7-Dimethyl-8-(1-D-ribityl)lumazine + 2 H2O + Phosphate in the cytosol. Riboflavin synthase (EC 2.5.1.78), encoded by WP_013418414.1 or (WP_013418414.1 and WP_013418416.1).
- 2 6,7-Dimethyl-8-(1-D-ribityl)lumazine → 4-(1-D-Ribitylamino)-5-aminouracil + Riboflavin in the cytosol. Riboflavin synthase (EC 2.5.1.9), encoded by WP_013418414.1 or WP_013418416.1 or (WP_013418414.1 and WP_013418416.1).
- ATP + Riboflavin → ADP + FMN + H+ in the cytosol. Riboflavin kinase (EC 2.7.1.26), encoded by WP_013419244.1.
- ATP + FMN + H+ → FAD + Diphosphate in the cytosol. FMN adenylyltransferase (EC 2.7.7.2), encoded by WP_013419244.1.
- FMN + H+ + NADH → Reduced FMN + NAD+ in the cytosol. FMN reductase (EC 1.5.1.42), encoded by WP_013418023.1 or WP_013420170.1 or WP_041788514.1.
- FMN + H+ + NADPH → Reduced FMN + NADP+ in the cytosol. FMN reductase (EC 1.5.1.39), encoded by WP_013418023.1 or WP_041788514.1.
- H+ + O-Succinylbenzoyl-CoA → 1,4-dihydroxy-2-napthoyl-CoA + H2O in the cytosol. 1,4-dihydroxy-2-napthoyl-CoA synthase, no gene assigned.
- 1,4-dihydroxy-2-napthoyl-CoA + H2O → CoA + 1,4-Dihydroxy-2-naphthoate + H+ in the cytosol. 1,4-dihydroxy-2-napthoyl-CoA thioesterase, encoded by WP_013419608.1.
- 1,4-Dihydroxy-2-naphthoate + All-trans-Octaprenyl diphosphate → 2-Demethylmenaquinone 8 + CO2 + H+ + Diphosphate in the cytosol. 1,4-dihydroxy-2-naphthoate octaprenyltransferase, no gene assigned.
- 2-Demethylmenaquinone 8 + S-Adenosyl-L-methionine → S-Adenosyl-L-homocysteine + H+ + Menaquinone 8 in the cytosol. S-adenosylmethione:2-demethylmenaquinone methyltransferase, encoded by WP_013421080.1.
- L-Aspartate + Menaquinone 8 → H+ + Iminoaspartate + Menaquinol 8 in the cytosol. L-aspartate oxidase, encoded by WP_013417959.1.
- ATP + 1-deoxy-D-xylulose → ADP + 1-deoxy-D-xylulose 5-phosphate + H+ in the cytosol. 1-Deoxy-D-xylulose kinase (EC 2.7.1), no gene assigned.
- 1-deoxy-D-xylulose 5-phosphate + H+ + NADPH → 2-C-methyl-D-erythritol 4-phosphate + NADP+ in the cytosol. 1-deoxy-D-xylulose reductoisomerase (EC 1.1.1.267), encoded by WP_013419622.1.
- 2-C-methyl-D-erythritol 4-phosphate + CTP + H+ → 4-(cytidine 5'-diphospho)-2-C-methyl-D-erythritol + Diphosphate in the cytosol. 2-C-methyl-D-erythritol 4-phosphate cytidylyltransferase (EC 2.7.7.60), no gene assigned.
- 4-(cytidine 5'-diphospho)-2-C-methyl-D-erythritol + ATP → 2-phospho-4-(cytidine 5'-diphospho)-2-C-methyl-D-erythritol + ADP + H+ in the cytosol. 4-(cytidine 5'-diphospho)-2-C-methyl-D-erythritol kinase (EC 2.7.1.148), encoded by WP_013418224.1.
- 2-phospho-4-(cytidine 5'-diphospho)-2-C-methyl-D-erythritol → 2-C-methyl-D-erythritol 2,4-cyclodiphosphate + CMP in the cytosol. 2-C-methyl-D-erythritol 2,4-cyclodiphosphate synthase (EC 4.6.1.12), encoded by WP_013418990.1.
- 2-C-methyl-D-erythritol 2,4-cyclodiphosphate + NADH → 1-hydroxy-2-methyl-2-(E)-butenyl 4-diphosphate + H2O + NAD+ in the cytosol. 2C-methyl-D-erythritol 2,4 cyclodiphosphate dehydratase, encoded by WP_013420631.1.
- H+ + 1-hydroxy-2-methyl-2-(E)-butenyl 4-diphosphate + NADH → Dimethylallyl diphosphate + H2O + NAD+ in the cytosol. 1-hydroxy-2-methyl-2-(E)-butenyl 4-diphosphate reductase (dmpp) (EC 1.17.1.2), encoded by WP_013418592.1 or WP_013420587.1.
- Dimethylallyl diphosphate + Isopentenyl diphosphate → Geranyl diphosphate + Diphosphate in the cytosol. Dimethylallyltranstransferase (EC 2.5.1.1), encoded by WP_013417842.1 or WP_013417850.1 or WP_013419898.1.
- Geranyl diphosphate + Isopentenyl diphosphate → Farnesyl diphosphate + Diphosphate in the cytosol. Geranyltranstransferase (EC 2.5.1.10), encoded by WP_013417842.1 or WP_013417850.1 or WP_013419898.1 or WP_013420592.1.
- Farnesyl diphosphate + 5 Isopentenyl diphosphate → All-trans-Octaprenyl diphosphate + 5 Diphosphate in the cytosol. Octaprenyl pyrophosphate synthase (EC 2.5.1.90), encoded by WP_013419898.1.
- 4-Hydroxybenzoate + All-trans-Octaprenyl diphosphate → 3-Octaprenyl-4-hydroxybenzoate + Diphosphate in the cytosol. Hydroxybenzoate octaprenyltransferase (EC 2.5.1.39), encoded by WP_013419376.1.
- 3-Octaprenyl-4-hydroxybenzoate + H+ → 2-Octaprenylphenol + CO2 in the cytosol. Octaprenyl-hydroxybenzoate decarboxylase (EC 4.1.1.98), no gene assigned.
- 2-Octaprenylphenol + 0.5 O2 → 2-Octaprenyl-6-hydroxyphenol in the cytosol. 2-Octaprenylphenol hydroxylase, encoded by WP_013417961.1.
- Farnesyl diphosphate + 8 Isopentenyl diphosphate → 8 Diphosphate + Undecaprenyl diphosphate in the cytosol. Undecaprenyl diphosphate synthase (EC 2.5.1, 2.5.1.31, 2.5.1.), encoded by WP_013419620.1.
- Isopentenyl diphosphate ⇌ Dimethylallyl diphosphate in the cytosol. Isopentenyl-diphosphate D-isomerase (EC 5.3.3.2), encoded by WP_013420478.1.
- H+ + 1-hydroxy-2-methyl-2-(E)-butenyl 4-diphosphate + NADH → H2O + Isopentenyl diphosphate + NAD+ in the cytosol. 1-hydroxy-2-methyl-2-(E)-butenyl 4-diphosphate reductase (ipdp) (EC 1.17.1.2), encoded by WP_013418592.1 or WP_013420587.1.
- ATP + L-Cysteine + 1-deoxy-D-xylulose 5-phosphate + L-Tyrosine → 4-Methyl-5-(2-phosphoethyl)-thiazole + L-Alanine + AMP + CO2 + H+ + H2O + Diphosphate + 4-Hydroxy-benzyl alcohol in the cytosol. Thiazole phosphate synthesis, encoded by WP_013418412.1 or WP_013418543.1.
- D-Erythrose 4-phosphate + H2O + NAD+ ⇌ 4-Phospho-D-erythronate + 2 H+ + NADH in the cytosol. Erythrose 4-phosphate dehydrogenase (EC 1.2.1.72), encoded by WP_013418302.1.
- 4-Phospho-D-erythronate + NAD+ ⇌ H+ + NADH + 2-Oxo-3-hydroxy-4-phosphobutanoate in the cytosol. Erythronate 4-phosphate (4per) dehydrogenase (EC 1.1.1.290), encoded by WP_013420530.1.
- ATP + GDP → AMP + H+ + Guanosine 3',5'-bis(diphosphate) in the cytosol. GDP diphosphokinase (EC 2.7.6.5), encoded by WP_041789040.1.
- H2O + Guanosine 3',5'-bis(diphosphate) → GDP + Diphosphate in the cytosol. Guanosine-3',5'-bis(diphosphate) 3'-diphosphatase (EC 3.1.7.2), encoded by WP_041789040.1.
- Reduced glutathione + H2O → Cys-Gly + L-Glutamate in the periplasm. Glutathione hydralase (periplasmic) (EC 3.4.19, 3.4.19.13), encoded by WP_013420028.1.
- GTP + H2O → 2-Amino-4-hydroxy-6-(erythro-1,2,3-trihydroxypropyl)dihydropteridine triphosphate + Formate + H+ in the cytosol. GTP cyclohydrolase I (EC 3.5.4.16), encoded by WP_013418716.1 or WP_013419910.1.
- 2-Amino-4-hydroxy-6-(erythro-1,2,3-trihydroxypropyl)dihydropteridine triphosphate + H2O → Dihydroneopterin monophosphate + H+ + Diphosphate in the cytosol. Dihydroneopterin triphosphate pyrophosphatase (EC 3.6.1.67), encoded by WP_013417822.1 or WP_013418446.1 or WP_013420495.1.
- Dihydroneopterin monophosphate + H2O → Dihydroneopterin + Phosphate in the cytosol. Dihydroneopterin monophosphate dephosphorylase (EC 3.6.1.-), encoded by WP_013418446.1 or WP_013420495.1 or WP_013421060.1.
- Dihydroneopterin ⇌ 6-hydroxymethyl dihydropterin + Glycolaldehyde in the cytosol. Dihydroneopterin aldolase reversible (EC 4.1.2.25), encoded by WP_013417758.1.
- 6-hydroxymethyl dihydropterin + ATP → 6-hydroxymethyl-dihydropterin pyrophosphate + AMP + H+ in the cytosol. 6-hydroxymethyl-dihydropterin pyrophosphokinase (EC 2.7.6.3), encoded by WP_081449452.1.
- GTP + 3 H2O → 2,5-Diamino-6-(ribosylamino)-4-(3H)-pyrimidinone 5'-phosphate + Formate + 2 H+ + Diphosphate in the cytosol. GTP cyclohydrolase II (25drapp) (EC 3.5.4.25), encoded by WP_013418415.1 or WP_013421030.1.
- 2,5-Diamino-6-(ribosylamino)-4-(3H)-pyrimidinone 5'-phosphate + H+ + H2O → 5-Amino-6-(5'-phosphoribosylamino)uracil + Ammonium in the cytosol. Diaminohydroxyphosphoribosylaminopryrimidine deaminase (25drapp) (EC 3.5.4.26), encoded by WP_013418417.1.
- 5-Amino-6-(5'-phosphoribosylamino)uracil + H+ + NADPH → 5-Amino-6-(5'-phosphoribitylamino)uracil + NADP+ in the cytosol. 5-amino-6-(5-phosphoribosylamino)uracil reductase (EC 1.1.1.193), encoded by WP_013418417.1.
- 5-Amino-6-(5'-phosphoribitylamino)uracil + H2O → 4-(1-D-Ribitylamino)-5-aminouracil + Phosphate in the cytosol. Pyrimidine phosphatase (EC 3.1.3.-), no gene assigned.
- ATP + GTP → AMP + Guanosine 3'-diphosphate 5'-triphosphate + H+ in the cytosol. GTP diphosphokinase (EC 2.7.6.5), encoded by WP_041789040.1.
- Guanosine 3'-diphosphate 5'-triphosphate + H2O → GTP + Diphosphate in the cytosol. Guanosine 3'-diphosphate 5'-triphosphate 3'-diphosphatase (EC 3.1.7.2), encoded by WP_041789040.1.
- Guanosine 3'-diphosphate 5'-triphosphate + H2O → H+ + Phosphate + Guanosine 3',5'-bis(diphosphate) in the cytosol. Guanosine-5'-triphosphate,3'-diphosphate diphosphatase (EC 3.6.1.40), encoded by WP_013417899.1.
- 4-Amino-5-hydroxymethyl-2-methylpyrimidine + ATP → 4-Amino-2-methyl-5-phosphomethylpyrimidine + ADP + H+ in the cytosol. Hydroxymethylpyrimidine kinase (ATP) (EC 2.7.1.49), encoded by WP_013419741.1 or WP_049779366.1.
- H+ + Octanoyl-ACP (n-C8:0ACP) → Acyl carrier protein + Octanoate (protein bound) in the cytosol. Lipoyl(octanoyl) transferase, encoded by WP_013419006.1.
- [4Fe-4S] iron-sulfur cluster + 2 S-Adenosyl-L-methionine + H+ + NAD+ + Octanoate (protein bound) → [2Fe-2S] iron-sulfur cluster + 2 5'-Deoxyadenosine + 2 Fe2+ + Lipoate (protein bound) + 2 L-Methionine + NADH in the cytosol. Lipoate synthase, encoded by WP_013418987.1.
- [2Fe-2S] iron-sulfur cluster + S-Adenosyl-L-methionine + Dethiobiotin → [2Fe-1S] desulfurated iron-sulfur cluster + Biotin + 5'-Deoxyadenosine + H+ + L-Methionine in the cytosol. Biotin synthase, encoded by WP_013421000.1.
- [2Fe-1S] desulfurated iron-sulfur cluster + IscS with bound sulfur + IscU scaffold protein → 4 H+ + IscS sulfur acceptor protein + IscU with bound [2Fe-2S] cluster in the cytosol. ISC [2Fe-2S] regeneration, encoded by (WP_013419613.1 and WP_013419614.1) or (WP_013419613.1 and WP_041787692.1).
- L-Cysteine + IscS sulfur acceptor protein → L-Alanine + IscS with bound sulfur in the cytosol. ISC Cysteine desulfuration, encoded by WP_013419614.1 or WP_041787692.1.
- FADH2 + 2 Fe2+ + 2 IscS with bound sulfur + IscU with bound [2Fe-2S] cluster → FAD + 6 H+ + 2 IscS sulfur acceptor protein + IscU with two bound [2Fe-2S] clusters in the cytosol. ISC [2Fe-2S] Synthesis II, encoded by (WP_013419613.1 and WP_013419614.1) or (WP_013419613.1 and WP_041787692.1).
- FADH2 + 2 H+ + IscU with two bound [2Fe-2S] clusters → FAD + IscU with bound [4Fe-4S] cluster in the cytosol. ISC [4Fe-4S] Reduction, encoded by (WP_013419613.1 and WP_013419614.1) or (WP_013419613.1 and WP_041787692.1).
- 4 H+ + IscU with bound [4Fe-4S] cluster → [4Fe-4S] iron-sulfur cluster + IscU scaffold protein in the cytosol. ISC [4Fe-4S] Transfer, encoded by (WP_013419613.1 and WP_013419614.1) or (WP_013419613.1 and WP_041787692.1).
- 4 H+ + IscU with bound [2Fe-2S] cluster → [2Fe-2S] iron-sulfur cluster + IscU scaffold protein in the cytosol. ISC [2Fe-2S] Transfer, encoded by (WP_013419613.1 and WP_013419614.1) or (WP_013419613.1 and WP_041787692.1).
- [2Fe-1S] desulfurated iron-sulfur cluster + ATP + H2O + SufBCD scaffold complex + SufSE with bound sulfur → ADP + 5 H+ + Phosphate + SufBCD with bound [2Fe-2S] cluster + SufSE sulfur acceptor complex in the cytosol. SUF [2Fe-2S] regeneration, encoded by WP_013419686.1 and WP_013420450.1 and WP_013420453.1 and WP_013420454.1 and WP_013420917.1.
- ATP + FADH2 + 2 Fe2+ + H2O + SufBCD with bound [2Fe-2S] cluster + 2 SufSE with bound sulfur → ADP + FAD + 7 H+ + Phosphate + SufBCD with two bound [2Fe-2S] clusters + 2 SufSE sulfur acceptor complex in the cytosol. SUF [2Fe-2S] Synthesis II, no gene assigned.
- FADH2 + 2 H+ + SufBCD with two bound [2Fe-2S] clusters → FAD + SufBCD with bound [4Fe-4S] cluster in the cytosol. SUF [4Fe-4S] Reduction, encoded by WP_013420450.1 and WP_013420453.1 and WP_013420454.1.
- 4 H+ + SufBCD with bound [4Fe-4S] cluster → [4Fe-4S] iron-sulfur cluster + SufBCD scaffold complex in the cytosol. SUF [4Fe-4S] Transfer, encoded by (WP_013417963.1 and WP_013420450.1 and WP_013420453.1 and WP_013420454.1) or (WP_013420450.1 and WP_013420453.1 and WP_013420454.1 and WP_013420980.1).
- L-Cysteine + SufSE sulfur acceptor complex → L-Alanine + SufSE with bound sulfur in the cytosol. SUF Cysteine desulfuration, encoded by WP_013419686.1 and WP_013420917.1.
- 4 H+ + SufBCD with bound [2Fe-2S] cluster → [2Fe-2S] iron-sulfur cluster + SufBCD scaffold complex in the cytosol. SUF [2Fe-2S] Transfer, encoded by (WP_013417963.1 and WP_013420450.1 and WP_013420453.1 and WP_013420454.1) or (WP_013420450.1 and WP_013420453.1 and WP_013420454.1 and WP_013420980.1).
- 3-Methyl-2-oxobutanoate + H2O + 5,10-Methylenetetrahydrofolate → 2-Dehydropantoate + 5,6,7,8-Tetrahydrofolate in the cytosol. 3-methyl-2-oxobutanoate hydroxymethyltransferase (EC 2.1.2.11), encoded by WP_013419776.1.
- 2-Dehydropantoate + H+ + NADPH → NADP+ + (R)-Pantoate in the cytosol. 2-dehydropantoate 2-reductase (EC 1.1.1.169), encoded by WP_013419890.1.
- H2O + NAD+ → AMP + 2 H+ + NMN in the cytosol. NAD diphosphatase (EC 3.6.1.9), encoded by WP_013419713.1 or WP_013420260.1.
- H2O + NMN → H+ + Nicotinamide + Alpha-D-Ribose 5-phosphate in the cytosol. NMN nucleosidase (EC 3.2.2.14), no gene assigned.
- H2O + Nicotinamide → Nicotinate + Ammonium in the cytosol. Nicotinamidase (EC 3.5.1.19), encoded by WP_013417876.1.
- ATP + NAD+ → ADP + H+ + NADP+ in the cytosol. NAD kinase (EC 2.7.1.23), encoded by WP_013419030.1.
- ATP + Deamino-NAD+ + Ammonium → AMP + H+ + NAD+ + Diphosphate in the cytosol. NAD synthase (nh3) (EC 6.3.1.5), encoded by WP_013420338.1.
- H2O + NMN → Phosphate + N Ribosylnicotinamide C11H15N2O5 in the extracellular space. Nmn hydrolysis (EC 3.1.3.5), encoded by WP_013418139.1.
- ATP + Pyridoxal → ADP + H+ + Pyridoxal 5'-phosphate in the cytosol. Pyridoxal kinase (EC 2.7.1.35), encoded by WP_049779366.1.
- ATP + N Ribosylnicotinamide C11H15N2O5 → ADP + H+ + NMN in the cytosol. Ribosylnicotinamide kinase (EC 2.7.1.22), encoded by WP_013419265.1.

Subsystem: Cofactor and Prosthetic Group Biosynthesis